A KEGG organism pathway
Organism: Azotobacter chroococcum (Prokaryotes > Bacteria > other Gammaproteobacteria > Azotobacter)
Genes are placed on KEGG's reference pathway by orthology. The organism may not use every step.

Reactions
UDP-N-acetyl-alpha-D-glucosamine => UDP-N-acetyl-3-(1-carboxyvinyl)-D-glucosamine. Phosphoenolpyruvate + UDP-N-acetyl-alpha-D-glucosamine <=> UDP-N-acetyl-3-(1-carboxyvinyl)-D-glucosamine + Orthophosphate (R00660, EC 2.5.1.7). Catalysed by UDP-N-acetylglucosamine 1-carboxyvinyltransferase: murA (Achr_29770).
UDP-N-acetyl-3-(1-carboxyvinyl)-D-glucosamine => UDP-N-acetylmuramate. UDP-N-acetylmuramate + NAD+ <=> UDP-N-acetyl-3-(1-carboxyvinyl)-D-glucosamine + NADH + H+ (R03191, EC 1.3.1.98). Catalysed by UDP-N-acetylmuramate dehydrogenase: murB (Achr_28040).
UDP-N-acetylmuramate => UDP-N-acetylmuramoyl-L-alanine. ATP + UDP-N-acetylmuramate + L-Alanine <=> ADP + Orthophosphate + UDP-N-acetylmuramoyl-L-alanine (R03193, EC 6.3.2.8). Catalysed by UDP-N-acetylmuramate--alanine ligase: murC (Achr_29390).
UDP-N-acetylmuramoyl-L-alanine => UDP-N-acetylmuramoyl-L-alanyl-D-glutamate. ATP + UDP-N-acetylmuramoyl-L-alanine + D-Glutamate <=> ADP + Orthophosphate + UDP-N-acetylmuramoyl-L-alanyl-D-glutamate (R02783, EC 6.3.2.9). Catalysed by UDP-N-acetylmuramoylalanine--D-glutamate ligase: murD (Achr_29420).
UDP-N-acetylmuramoyl-L-alanyl-gamma-D-glutamyl-L-lysine + D-Alanyl-D-alanine => UDPMurNAc(oyl-L-Ala-D-gamma-Glu-L-Lys-D-Ala-D-Ala). ATP + UDP-N-acetylmuramoyl-L-alanyl-gamma-D-glutamyl-L-lysine + D-Alanyl-D-alanine <=> ADP + Orthophosphate + UDPMurNAc(oyl-L-Ala-D-gamma-Glu-L-Lys-D-Ala-D-Ala) (R04573, EC 6.3.2.10). Catalysed by UDP-N-acetylmuramoyl-tripeptide--D-alanyl-D-alanine ligase: murF (Achr_29440).
UDPMurNAc(oyl-L-Ala-D-gamma-Glu-L-Lys-D-Ala-D-Ala) + di-trans,poly-cis-Undecaprenyl phosphate => MurAc(oyl-L-Ala-D-gamma-Glu-L-Lys-D-Ala-D-Ala)-diphospho-undecaprenol. UDPMurNAc(oyl-L-Ala-D-gamma-Glu-L-Lys-D-Ala-D-Ala) + di-trans,poly-cis-Undecaprenyl phosphate <=> UMP + MurAc(oyl-L-Ala-D-gamma-Glu-L-Lys-D-Ala-D-Ala)-diphospho-undecaprenol (R05629, EC 2.7.8.13). Catalysed by phospho-N-acetylmuramoyl-pentapeptide-transferase: mraY (Achr_29430).
MurAc(oyl-L-Ala-D-gamma-Glu-L-Lys-D-Ala-D-Ala)-diphospho-undecaprenol => Undecaprenyl-diphospho-N-acetylmuramoyl-(N-acetylglucosamine)-L-alanyl-gamma-D-glutamyl-L-lysyl-D-alanyl-D-alanine. MurAc(oyl-L-Ala-D-gamma-Glu-L-Lys-D-Ala-D-Ala)-diphospho-undecaprenol + UDP-N-acetyl-alpha-D-glucosamine <=> Undecaprenyl-diphospho-N-acetylmuramoyl-(N-acetylglucosamine)-L-alanyl-gamma-D-glutamyl-L-lysyl-D-alanyl-D-alanine + UDP (R05662, EC 2.4.1.227). Catalysed by UDP-N-acetylglucosamine--N-acetylmuramyl-(pentapeptide) pyrophosphoryl-undecaprenol N-acetylglucosamine transferase: murG (Achr_29400).
UDP-N-acetylmuramoyl-L-alanyl-D-glutamate => UDP-N-acetylmuramoyl-L-alanyl-gamma-D-glutamyl-meso-2,6-diaminopimelate. ATP + UDP-N-acetylmuramoyl-L-alanyl-D-glutamate + meso-2,6-Diaminoheptanedioate <=> ADP + Orthophosphate + UDP-N-acetylmuramoyl-L-alanyl-gamma-D-glutamyl-meso-2,6-diaminopimelate (R02788, EC 6.3.2.13). Catalysed by UDP-N-acetylmuramoyl-L-alanyl-D-glutamate--2,6-diaminopimelate ligase: murE (Achr_29450).
UDP-N-acetylmuramoyl-L-alanyl-gamma-D-glutamyl-meso-2,6-diaminopimelate + D-Alanyl-D-alanine => UDP-N-acetylmuramoyl-L-alanyl-D-glutamyl-6-carboxy-L-lysyl-D-alanyl-D-alanine. ATP + UDP-N-acetylmuramoyl-L-alanyl-gamma-D-glutamyl-meso-2,6-diaminopimelate + D-Alanyl-D-alanine <=> ADP + Orthophosphate + UDP-N-acetylmuramoyl-L-alanyl-D-glutamyl-6-carboxy-L-lysyl-D-alanyl-D-alanine (R04617, EC 6.3.2.10). Catalysed by UDP-N-acetylmuramoyl-tripeptide--D-alanyl-D-alanine ligase: murF.
UDP-N-acetylmuramoyl-L-alanyl-D-glutamyl-6-carboxy-L-lysyl-D-alanyl-D-alanine + di-trans,poly-cis-Undecaprenyl phosphate => Undecaprenyl-diphospho-N-acetylmuramoyl-L-alanyl-D-glutamyl-meso-2,6-diaminopimeloyl-D-alanyl-D-alanine. UDP-N-acetylmuramoyl-L-alanyl-D-glutamyl-6-carboxy-L-lysyl-D-alanyl-D-alanine + di-trans,poly-cis-Undecaprenyl phosphate <=> UMP + Undecaprenyl-diphospho-N-acetylmuramoyl-L-alanyl-D-glutamyl-meso-2,6-diaminopimeloyl-D-alanyl-D-alanine (R05630, EC 2.7.8.13). Catalysed by phospho-N-acetylmuramoyl-pentapeptide-transferase: mraY.
Undecaprenyl-diphospho-N-acetylmuramoyl-L-alanyl-D-glutamyl-meso-2,6-diaminopimeloyl-D-alanyl-D-alanine => Undecaprenyl-diphospho-N-acetylmuramoyl-(N-acetylglucosamine)-L-alanyl-D-glutamyl-meso-2,6-diaminopimeloyl-D-alanyl-D-alanine. Undecaprenyl-diphospho-N-acetylmuramoyl-L-alanyl-D-glutamyl-meso-2,6-diaminopimeloyl-D-alanyl-D-alanine + UDP-N-acetyl-alpha-D-glucosamine <=> Undecaprenyl-diphospho-N-acetylmuramoyl-(N-acetylglucosamine)-L-alanyl-D-glutamyl-meso-2,6-diaminopimeloyl-D-alanyl-D-alanine + UDP (R05032, EC 2.4.1.227). Catalysed by UDP-N-acetylglucosamine--N-acetylmuramyl-(pentapeptide) pyrophosphoryl-undecaprenol N-acetylglucosamine transferase: murG.
UDP-N-acetyl-3-(1-carboxyvinyl)-D-glucosamine => UDP-N-acetylmuramate. UDP-N-acetylmuramate + NADP+ <=> UDP-N-acetyl-3-(1-carboxyvinyl)-D-glucosamine + NADPH + H+ (R03192, EC 1.3.1.98). Catalysed by UDP-N-acetylmuramate dehydrogenase: murB.
D-Alanine <=> D-Alanyl-D-alanine. ATP + 2 D-Alanine <=> ADP + Orthophosphate + D-Alanyl-D-alanine (R01150, EC 6.3.2.4). Catalysed by D-alanine-D-alanine ligase: ddl (Achr_29380).
di-trans,poly-cis-Undecaprenol => di-trans,poly-cis-Undecaprenyl phosphate. ATP + di-trans,poly-cis-Undecaprenol <=> ADP + di-trans,poly-cis-Undecaprenyl phosphate (R05626, EC 2.7.1.66). Catalysed by undecaprenol kinase: Achr_5260.
trans,trans-Farnesyl diphosphate => di-trans,poly-cis-Undecaprenyl diphosphate. trans,trans-Farnesyl diphosphate + 8 Isopentenyl diphosphate <=> di-trans,poly-cis-Undecaprenyl diphosphate + 8 Diphosphate (R06447, EC 2.5.1.31). Catalysed by undecaprenyl diphosphate synthase: uppS (Achr_11420).
di-trans,poly-cis-Undecaprenyl diphosphate => di-trans,poly-cis-Undecaprenyl phosphate. di-trans,poly-cis-Undecaprenyl diphosphate + H2O <=> di-trans,poly-cis-Undecaprenyl phosphate + Orthophosphate (R05627, EC 3.6.1.27). Catalysed by undecaprenyl-diphosphatase: Achr_19050.

Other genes on the map
mtgA (Achr_38570): Monofunctional biosynthetic peptidoglycan transglycosylase (Precursor) [K03814; EC 2.4.99.28]
ponA (Achr_6590): Penicillin binding protein 1A [K05366; EC 2.4.99.28, 3.4.16.4]
mrcB (Achr_8120): Penicillin-binding protein 1B (Precursor) [K05365; EC 2.4.99.28, 3.4.16.4]
Achr_33020: Peptidoglycan glycosyltransferase [K05515; EC 3.4.16.4]
ftsI (Achr_29460): Cell division protein FtsI Peptidoglycan synthetase [K03587; EC 3.4.16.4]
dacA (Achr_32980): D-Alanyl-D-Alanine carboxypeptidase [K07258; EC 3.4.16.4]
dacB (Achr_14700): D-alanyl-D-alanine carboxypeptidase/D-alanyl-D-alanine-endopeptidase [K07259; EC 3.4.16.4, 3.4.21.-]

The pathway described above: Peptidoglycan biosynthesis - Azotobacter chroococcum
KEGG pathway acx00550
Class: Metabolism > Glycan biosynthesis and metabolism

Peptidoglycan is a macromolecule made of long aminosugar strands cross-linked by short peptides. It forms the cell wall in bacteria surrounding the cytoplasmic membrane. The glycan strands are typically comprised of repeating N-acetylglucosamine (GlcNAc) and N-acetylmuramic acid (MurNAc) disaccharides. Each MurNAc is linked to a peptide of three to five amino acid residues. Disaccharide subunits are first assembled on the cytoplasmic side of the bacterial membrane on a polyisoprenoid anchor (lipid I and II). Polymerization of disaccharide subunits by transglycosylases and cross-linking of glycan strands by transpeptidases occur on the other side of the membrane. Bacterial cell wall biosynthesis inhibitors form a major class of antibiotics.
